Carbohydrate-active enzymes of one genome, by CAZy family (locus or protein name [GenBank protein]).
Glycoside Hydrolases (GH) in 17 proteins; GlycosylTransferases (GT) in 30 proteins; Carbohydrate Esterases (CE) in 1 proteins; Carbohydrate-Binding Modules (CBM) in 2 proteins

GH3
  AA0Y14_03390 (NagZ) [XNQ15212.1]
GH10
  AA0Y14_03540 [XNQ15242.1]
GH15
  AA0Y14_09695 [XNQ13357.1]
GH23
  AA0Y14_11275 [XNQ13661.1]
  AA0Y14_15555 [XNQ14459.1]
  AA0Y14_12940 [XNQ13972.1]
  AA0Y14_04240 [XNQ15372.1]
  AA0Y14_09390 [XNQ13304.1]
  AA0Y14_09390 [XNQ13304.1]
  AA0Y14_12535 [XNQ13893.1]
  AA0Y14_12535 [XNQ13893.1]
  AA0Y14_02375 [XNQ15023.1]
GH24
  AA0Y14_02160 [XNQ14985.1]
  AA0Y14_02160 [XNQ14985.1]
GH65
  AA0Y14_15045 [XNQ14365.1]
GH102
  AA0Y14_07745 [XNQ16023.1]
GH103
  AA0Y14_03065 [XNQ15150.1]
GH109
  AA0Y14_10355 [XNQ13485.1]
GH176
  AA0Y14_11725 [XNQ13741.1]
GHnc
  AA0Y14_11000 [XNQ13609.1]
GT2
  AA0Y14_15580 [XNQ14464.1]
  AA0Y14_11940 (fragment) [XNQ13782.1]
  AA0Y14_13730 [XNQ14119.1]
  AA0Y14_13725 [XNQ14118.1]
  AA0Y14_09890 [XNQ13395.1]
  AA0Y14_09815 [XNQ13380.1]
GT4
  AA0Y14_09875 [XNQ13392.1]
  AA0Y14_13960 [XNQ16185.1]
  AA0Y14_16050 [XNQ14552.1]
  AA0Y14_09790 [XNQ13375.1]
  AA0Y14_16080 [XNQ14557.1]
  AA0Y14_11120 [XNQ13631.1]
  AA0Y14_11120 [XNQ13631.1]
  AA0Y14_11730 [XNQ13742.1]
  AA0Y14_11730 [XNQ13742.1]
  AA0Y14_09680 [XNQ13355.1]
  AA0Y14_09680 [XNQ13355.1]
  AA0Y14_09810 [XNQ13379.1]
GT9
  AA0Y14_03510 [XNQ15236.1]
  AA0Y14_08605 [XNQ13157.1]
  AA0Y14_08605 [XNQ13157.1]
GT19
  AA0Y14_14200 (LpxB) [XNQ14204.1]
GT20
  AA0Y14_09700 [XNQ13358.1]
GT26
  AA0Y14_11690 [XNQ13734.1]
GT28
  AA0Y14_11675 (MurG) [XNQ13731.1]
GT30
  AA0Y14_03170 [XNQ15171.1]
GT51
  AA0Y14_10140 (MtgA) [XNQ13442.1]
  AA0Y14_07235 [XNQ16133.1]
  AA0Y14_15540 [XNQ14456.1]
GT107+GT107
  AA0Y14_11570 [XNQ13713.1]
GT119
  AA0Y14_11670 (FtsW) [XNQ13730.1]
  AA0Y14_00325 (RodA) [XNQ14638.1]
GTnc
  AA0Y14_09840 (fragment) [XNQ13385.1]
  AA0Y14_09805 [XNQ13378.1]
CE11
  AA0Y14_11780 (LpxC) [XNQ13752.1]
CBM50
  AA0Y14_14530 [XNQ14267.1]
CBM50+CBM50
  AA0Y14_12425 [XNQ13871.1]

Name of this entry: Brevundimonas sp. 2P08AB.